# Glycosylphosphatidylinositol (GPI)-anchor biosynthesis - Rhododendron vialii
KEGG pathway rvl00563
Organism: Rhododendron vialii (Eukaryotes > Plants > Eudicots > Heath family)
Projected from a reference pathway through KEGG orthologs, so not all of it need apply to this organism.
Class: Metabolism > Glycan biosynthesis and metabolism

Cell surface proteins can be attached to the cell membrane via the glycolipid structure called glycosylphosphatidylinositol (GPI) anchor. Hundreds of GPI-anchored proteins have been identified in many eukaryotes ranging from protozoa and fungi to mammals. All protein-linked GPI anchors share a common core structure, characterized by the substructure Man (a1-4) GlcN (a1-6) myo-inositol-1P-lipid. Biosynthesis of GPI anchors proceeds in three stages: (i) preassembly of a GPI precursor in the ER membrane, (ii) attachment of the GPI to the C-terminus of a newly synthesized protein in the lumen of the ER, and (iii) lipid remodeling and/or carbohydrate side-chain modifications in the ER and the Golgi. Defects of GPI anchor biosynthesis gene result in a genetic disorder, paroxysmal nocturnal hemoglobinuria.

GPI-anchor biosynthesis, core oligosaccharide (module M00065, complete in this genome)
Step 1: 1-Phosphatidyl-D-myo-inositol => (GlcNAc)1 (Ino-P)1. UDP-N-acetyl-D-glucosamine + 1-Phosphatidyl-D-myo-inositol <=> UDP + G00143 (R05916, EC 2.4.1.198). Catalysed by phosphatidylinositol N-acetylglucosaminyltransferase subunit A: 131319185; phosphatidylinositol N-acetylglucosaminyltransferase subunit H: 131304112; phosphatidylinositol N-acetylglucosaminyltransferase subunit C: 131311616, 131313237; phosphatidylinositol N-acetylglucosaminyltransferase subunit Q: 131318596; phosphatidylinositol N-acetylglucosaminyltransferase subunit P: 131335392; dolichol phosphate-mannose biosynthesis regulatory protein: 131333766; phosphatidylinositol N-acetylglucosaminyltransferase subunit Y: 131314567.
Step 2: (GlcNAc)1 (Ino-P)1 => (GlcN)1 (Ino-P)1. G00143 + H2O <=> G00144 + Acetate (R05917, EC 3.5.1.89). Catalysed by N-acetylglucosaminylphosphatidylinositol deacetylase: 131329750, 131336033.
Step 3: (GlcN)1 (Ino-P)1 => (GlcN)1 (Ino(acyl)-P)1. G00144 + Palmitoyl-CoA <=> G00145 + CoA (R05918, EC 2.3.-.-). Catalysed by glucosaminylphosphatidylinositol acyltransferase: 131307333.
Step 4: (GlcN)1 (Ino(acyl)-P)1 => (GlcN)1 (Ino(acyl)-P)1 (Man)1. Dolichyl phosphate D-mannose + G00145 <=> Dolichyl phosphate + G00146 (R05919, EC 2.4.1.-). Catalysed by GPI mannosyltransferase 1 subunit M: 131308650; GPI mannosyltransferase 1 subunit X: 131307725, 131307727, 131333757.
Step 5: (GlcN)1 (Ino(acyl)-P)1 (Man)1 <=> (GlcN)1 (Ino(acyl)-P)1 (Man)2. G00146 + Dolichyl phosphate D-mannose <=> G13128 + Dolichyl phosphate (R12350, EC 2.4.1.-). Catalysed by GPI mannosyltransferase 2: 131315320.
Step 6: (GlcN)1 (Ino(acyl)-P)1 (Man)2 <=> (GlcN)1 (Ino(acyl)-P)1 (Man)2 (EtN)1 (P)1. G13128 + Phosphatidylethanolamine <=> G00148 + 1,2-Diacyl-sn-glycerol (R12351, EC 2.7.-.-). Catalysed by GPI ethanolamine phosphate transferase 1: 131304027.
Step 7: (GlcN)1 (Ino(acyl)-P)1 (Man)2 (EtN)1 (P)1 => (GlcN)1 (Ino(acyl)-P)1 (Man)3 (EtN)1 (P)1. Dolichyl phosphate D-mannose + G00148 <=> Dolichyl phosphate + G00149 (R05922, EC 2.4.1.-). Catalysed by GPI mannosyltransferase 3: 131308222.
Step 8: (GlcN)1 (Ino(acyl)-P)1 (Man)3 (EtN)1 (P)1 => (GlcN)1 (Ino(acyl)-P)1 (Man)3 (EtN)2 (P)2. Phosphatidylethanolamine + G00149 <=> 1,2-Diacyl-sn-glycerol + G13044 (R08107, EC 2.7.-.-). Catalysed by GPI ethanolamine phosphate transferase 2/3 subunit F: 131335310; GPI ethanolamine phosphate transferase 3 subunit O: 131303578, 131326207.
Step 9: (GlcN)1 (Ino(acyl)-P)1 (Man)3 (EtN)2 (P)2 => (GlcN)1 (Ino(acyl)-P)1 (Man)3 (EtN)3 (P)3. Phosphatidylethanolamine + G13044 <=> 1,2-Diacyl-sn-glycerol + G13152 (R12702, EC 2.7.-.-). Catalysed by GPI ethanolamine phosphate transferase 2/3 subunit F: 131335310; ethanolamine phosphate transferase 2 subunit G: 131302398.

GPI-anchor remodeling (module M00983, partly present)
Step 1: C22970 => C22971. C22970 + H2O <=> C22971 + Hexadecanoic acid (R13398, EC 3.-.-.-). Catalysed by GPI inositol-deacylase: 131303670.
Step 2: C22971 => C22963. C22971 + H2O <=> C22963 + Ethanolamine phosphate (R13399, EC 3.1.-.-). Catalysed by ethanolamine phosphate phosphodiesterase: 131329203, 131335565.
Step 3: C22963 => C22964. C22963 + H2O <=> C22964 + Unsaturated fatty acid (R13394, EC 3.1.1.-). Catalysed by post-GPI attachment to proteins factor 3: 131318990, 131325549.
Step 4: C22964 => C22965. Reaction R13396. No gene is listed for this step.

Further reactions
  (GlcN)1 (Ino(acyl)-P)1 (Man)4 (EtN)1 (P)1 + Phosphatidylethanolamine => (GlcN)1 (Ino(acyl)-P)1 (Man)4 (EtN)2 (P)2. Phosphatidylethanolamine + G00140 <=> 1,2-Diacyl-sn-glycerol + G00141 (R05923, EC 2.7.-.-). Catalysed by GPI ethanolamine phosphate transferase 2/3 subunit F: 131335310; GPI ethanolamine phosphate transferase 3 subunit O: 131303578, 131326207.
  (GlcN)1 (Ino(acyl)-P)1 (Man)4 (EtN)2 (P)2 + Phosphatidylethanolamine => (GlcN)1 (Ino(acyl)-P)1 (Man)4 (EtN)3 (P)3. Phosphatidylethanolamine + G00141 <=> 1,2-Diacyl-sn-glycerol + G00151 (R05924, EC 2.7.-.-). Catalysed by GPI ethanolamine phosphate transferase 2/3 subunit F: 131335310; ethanolamine phosphate transferase 2 subunit G: 131302398.
  C22972 => Hexadecanoic acid + C22966. C22972 + H2O <=> C22966 + Hexadecanoic acid (R12687, EC 3.-.-.-). Catalysed by GPI inositol-deacylase: 131303670.
  C22966 => C22967. C22966 + H2O <=> C22967 + Unsaturated fatty acid (R13395, EC 3.1.1.-). Catalysed by post-GPI attachment to proteins factor 3: 131318990, 131325549.
  Cerotoyl-CoA + C22967 => C22968. C22967 + Cerotoyl-CoA <=> C22968 + CoA (R13397). Catalysed by membrane-bound O-acyltransferase GUP1_2: 131306908, 131308396.

Other genes on the map
  131298821: uncharacterized protein LOC131298821 [K05289]
  131329987: uncharacterized protein LOC131329987 [K05290]
  131320148: uncharacterized protein LOC131320148 [K05291]
  131314890: uncharacterized protein LOC131314890 [K05292]
  131333381: uncharacterized protein LOC131333381 isoform X1 [K05293]

Modules complete in this genome
  GPI-anchor biosynthesis, core oligosaccharide (M00065)
